MapMan bin: Protein homeostasis > protein quality control > ER Quality Control (ERQC) machinery > BiP chaperone system > co-chaperone (ERdj7)
Species: Cucumis sativus L.
Database: MapMan bin assignment (PLAZA 5.0)
Identifier: 19.1.1.2.4
Parent bin: Protein homeostasis > protein quality control > ER Quality Control (ERQC) machinery > BiP chaperone system

Genes assigned to this bin (1):
- CsaV3_1G011040
